Organism: Saccharum spontaneum
Source: MapMan bin assignment (PLAZA 5.0)

Component (2):
Sspon.02G0018770-3C Sspon.06G0004230-2D

Component (3):
Sspon.03G0017850-1A, Sspon.03G0017850-2B, Sspon.03G0017850-3C

MapMan bin: Nucleotide metabolism > purines > catabolism > NSH1-NSH2 nucleoside hydrolase heterodimer
Identifier: 6.1.5.3
Parent bin: Nucleotide metabolism > purines > catabolism
Child terms with annotated genes: Nucleotide metabolism > purines > catabolism > NSH1-NSH2 nucleoside hydrolase heterodimer > component NSH1 (2); Nucleotide metabolism > purines > catabolism > NSH1-NSH2 nucleoside hydrolase heterodimer > component NSH2 (3)
